One subsystem of EMBL GEMs Ventosimonas gracilis CV58, a genome-scale metabolic model of Ventosimonas gracilis CV58: 18 reactions and 19 genes.
The model file names no subsystems; reactions are grouped by the subsystem or pathway that their identifiers have in BiGG, VMH, KEGG or MetaCyc, so a group may be only a fragment of its pathway.

reaction | equation | compartment | EC | gene rule | PMID
3-deoxy-D-arabino-heptulosonate 7-phosphate synthetase | D-Erythrose 4-phosphate + H2O + Phosphoenolpyruvate => 2-Dehydro-3-deoxy-D-arabino-heptonate 7-phosphate + Phosphate | cytosol | 2.5.1.54 | WP_068388303.1 | -
3-dehydroquinate synthase | 2-Dehydro-3-deoxy-D-arabino-heptonate 7-phosphate => 3-Dehydroquinate + Phosphate | cytosol | 4.2.3.4 | WP_068390542.1 | -
3-dehydroquinate dehydratase, irreversible | 3-Dehydroquinate => 3-Dehydroshikimate + H2O | cytosol | 4.2.1.10 | WP_068393040.1 | -
Shikimate dehydrogenase | 3-Dehydroshikimate + H+ + NADPH <=> NADP+ + Shikimate | cytosol | 1.1.1.282 | WP_068391176.1 | -
Shikimate kinase | ATP + Shikimate => ADP + H+ + Shikimate 5-phosphate | cytosol | 2.7.1.71 | WP_068390539.1 | -
3-phosphoshikimate 1-carboxyvinyltransferase | Phosphoenolpyruvate + Shikimate 5-phosphate <=> 5-O-(1-Carboxyvinyl)-3-phosphoshikimate + Phosphate | cytosol | 2.5.1.19 | - | -
Chorismate synthase | 5-O-(1-Carboxyvinyl)-3-phosphoshikimate => Chorismate + Phosphate | cytosol | 4.2.3.5 | WP_068388636.1 | -
Anthranilate synthase | Chorismate + L-Glutamine => Anthranilate + L-Glutamate + H+ + Pyruvate | cytosol | 4.1.3.27 | WP_068388871.1 and WP_068390879.1 | -
Anthranilate phosphoribosyltransferase | Anthranilate + 5-Phospho-alpha-D-ribose 1-diphosphate => Diphosphate + N-(5-Phospho-D-ribosyl)anthranilate | cytosol | 2.4.2.18 | WP_068388837.1 | -
Phosphoribosylanthranilate isomerase (irreversible) | N-(5-Phospho-D-ribosyl)anthranilate => 1-(2-Carboxyphenylamino)-1-deoxy-D-ribulose 5-phosphate | cytosol | 5.3.1.24 | WP_068392853.1 | -
Indole-3-glycerol-phosphate synthase | 1-(2-Carboxyphenylamino)-1-deoxy-D-ribulose 5-phosphate + H+ => C'-(3-Indolyl)-glycerol 3-phosphate + CO2 + H2O | cytosol | 4.1.1.48 | WP_068388839.1 | -
Tryptophan synthase (indoleglycerol phosphate) | C'-(3-Indolyl)-glycerol 3-phosphate + L-Serine => Glyceraldehyde 3-phosphate + H2O + L-Tryptophan | cytosol | 4.2.1.20 | WP_068391727.1 and WP_068391756.1 | -
Tryptophan synthase (indoleglycerol phosphate) | C'-(3-Indolyl)-glycerol 3-phosphate => Glyceraldehyde 3-phosphate + Indole | cytosol | 4.2.1.20 | WP_068391727.1 | -
Tryptophan synthase (indole) | Indole + L-Serine => H2O + L-Tryptophan | cytosol | 4.2.1.20 | WP_068391756.1 | -
Phenylalanine transaminase | 2-Oxoglutarate + L-Phenylalanine <=> L-Glutamate + Phenylpyruvate | cytosol | 2.6.1.9 | WP_068388777.1 or WP_068388957.1 or WP_068389041.1 or WP_068389657.1 or WP_068391317.1 | -
Tyrosine transaminase | 2-Oxoglutarate + L-Tyrosine <=> 3-(4-Hydroxyphenyl)pyruvate + L-Glutamate | cytosol | 2.6.1.1, 2.6.1.5, 2.6.1.57 | WP_068388777.1 or WP_068388957.1 or WP_068389041.1 or WP_068391317.1 | -
Chorismate mutase | Chorismate => Prephenate | cytosol | 5.4.99.5 | WP_068390435.1 | -
Prephenate dehydratase | H+ + Prephenate => CO2 + H2O + Phenylpyruvate | cytosol | 4.2.1.91 | WP_068390435.1 | -

Subsystem: Tyrosine, Tryptophan, and Phenylalanine Metabolism